L-tyrosine biosynthesis in Apiotrichum porosum

Class: Amino-acid biosynthesis. Proteins placed by automatic annotation (unreviewed entries).

Sub-pathway: (4-hydroxyphenyl)pyruvate from prephenate (NADP(+) route)
Step 1 of 1: prephenate dehydrogenase (NADP(+)) (EC 1.3.1.13). Genes: TYR1 (EHS24_006103, A0A427Y0K8)
  prephenate + NADP(+) = 3-(4-hydroxyphenyl)pyruvate + CO2 + NADPH [RHEA:21640]
